Nucleotide metabolism > pyrimidines > salvage pathway
Arabidopsis thaliana, MapMan bin assignment (PLAZA 5.0)

Identifier: 6.2.2
Parent bin: Nucleotide metabolism > pyrimidines
Child terms with annotated genes: Nucleotide metabolism > pyrimidines > salvage pathway > uridine/cytidine kinase (UCK) (5); Nucleotide metabolism > pyrimidines > salvage pathway > uracil phosphoribosyltransferase (UPP) (1)

Nucleotide metabolism > pyrimidines > salvage pathway > uridine/cytidine kinase (UCK) (5):
UK/UPRT1, UKL5, UKL4, UKL2, UKL3

Nucleotide metabolism > pyrimidines > salvage pathway > uracil phosphoribosyltransferase (UPP) (1):
- UPP (uracil phosphoribosyltransferase)
